Tetrahydrofolate interconversion in Cuniculiplasma divulgatum

Class: One-carbon metabolism. Proteins placed by automatic annotation (unreviewed entries).

Member: formate--tetrahydrofolate ligase (EC 6.3.4.3). Genes: fhs (CPM_1063, A0A1R4A7E4)
  (6S)-5,6,7,8-tetrahydrofolate + formate + ATP = (6R)-10-formyltetrahydrofolate + ADP + phosphate [RHEA:20221]
Member: methenyltetrahydrofolate cyclohydrolase (EC 3.5.4.9); methylenetetrahydrofolate dehydrogenase (NADP(+)) (EC 1.5.1.5). Genes: folD (CPM_0707, A0A1R4A6H1)
  (6R)-5,10-methenyltetrahydrofolate + H2O = (6R)-10-formyltetrahydrofolate + H(+) [RHEA:23700]
  (6R)-5,10-methylene-5,6,7,8-tetrahydrofolate + NADP(+) = (6R)-5,10-methenyltetrahydrofolate + NADPH [RHEA:22812]
Other members. Genes: CPM_1052 (A0A1R4A7D2), CPM_1928 (A0A1R4A9S4)
